Organism: Fragaria vesca
Source: MapMan bin assignment (PLAZA 5.0)

Regulatory factor (1):
FvH4_6g35160

Regulatory factor (1):
FvH4_6g37280

MapMan bin: Coenzyme metabolism > tetrapyrrol biosynthesis > 5-aminolevulinic acid formation > glutamyl-tRNA reductase regulation
Identifier: 7.12.1.3
Parent bin: Coenzyme metabolism > tetrapyrrol biosynthesis > 5-aminolevulinic acid formation
Child terms with annotated genes: Coenzyme metabolism > tetrapyrrol biosynthesis > 5-aminolevulinic acid formation > glutamyl-tRNA reductase regulation > regulatory factor (FLU) (1); Coenzyme metabolism > tetrapyrrol biosynthesis > 5-aminolevulinic acid formation > glutamyl-tRNA reductase regulation > regulatory factor (GluTRBP) (1)
